Cysteine and methionine metabolism - Candidatus Comchoanobacter bicostacola
KEGG pathway gbac00270
Organism: Candidatus Comchoanobacter bicostacola (Prokaryotes > Bacteria > other Gammaproteobacteria > Comchoanobacter)
Genes are placed on KEGG's reference pathway by orthology. The organism may not use every step.
Class: Metabolism > Amino acid metabolism

[Reactions]
L-Methionine => S-Adenosyl-L-methionine. Orthophosphate + Diphosphate + S-Adenosyl-L-methionine <=> ATP + L-Methionine + H2O (R00177, EC 2.5.1.6). Catalysed by S-adenosylmethionine synthetase: metK (MMH89_00365).
3-Sulfino-L-alanine => 3-Sulfinylpyruvate. 3-Sulfino-L-alanine + 2-Oxoglutarate <=> 3-Sulfinylpyruvate + L-Glutamate (R02619, EC 2.6.1.1). Catalysed by aspartate aminotransferase: MMH89_01640.
L-Cysteine <=> Mercaptopyruvate. L-Cysteine + 2-Oxoglutarate <=> Mercaptopyruvate + Glutamate (R00896, EC 2.6.1.1). Catalysed by aspartate aminotransferase: MMH89_01640.
L-Cysteate <=> 3-Sulfopyruvate. L-Cysteate + 2-Oxoglutarate <=> 3-Sulfopyruvate + L-Glutamate (R02433, EC 2.6.1.1). Catalysed by aspartate aminotransferase: MMH89_01640.
(2R)-3-Sulfolactate <=> 3-Sulfopyruvate. (2R)-3-Sulfolactate + NAD+ <=> 3-Sulfopyruvate + NADH + H+ (R07136, EC 1.1.1.37). Catalysed by malate dehydrogenase: MMH89_02890.
